# Galactose metabolism - Marisediminicola antarctica
KEGG pathway mant00052
Organism: Marisediminicola antarctica (Prokaryotes > Bacteria > Actinomycetota > Marisediminicola)
Derived from the reference map by orthology, which does not show that the pathway is active here.
Class: Metabolism > Carbohydrate metabolism

Galactose degradation, Leloir pathway, galactose => alpha-D-glucose-1P (module M00632, complete in this genome):
1) D-Galactose <=> alpha-D-Galactose (R10619, EC 5.1.3.3). Catalysed by aldose 1-epimerase: BHD05_05220.
2) alpha-D-Galactose => alpha-D-Galactose 1-phosphate. ATP + alpha-D-Galactose <=> ADP + alpha-D-Galactose 1-phosphate (R01092, EC 2.7.1.6). Catalysed by galactokinase: BHD05_05210.
3) alpha-D-Galactose 1-phosphate + UDP-glucose <=> UDP-alpha-D-galactose + D-Glucose 1-phosphate. UDP-glucose + alpha-D-Galactose 1-phosphate <=> D-Glucose 1-phosphate + UDP-alpha-D-galactose (R00955, EC 2.7.7.12). Catalysed by UDPglucose--hexose-1-phosphate uridylyltransferase: BHD05_05215.
4) UDP-alpha-D-galactose <=> UDP-glucose. UDP-glucose <=> UDP-alpha-D-galactose (R00291, EC 5.1.3.2). Catalysed by UDP-glucose 4-epimerase: BHD05_15335, BHD05_15485.

Further reactions:
- UDP-alpha-D-galactose <=> UDP-alpha-D-galactofuranose (R00505, EC 5.4.99.9). Catalysed by UDP-galactopyranose mutase: BHD05_15505.
- D-Galactonate => 2-Dehydro-3-deoxy-D-galactonate. D-Galactonate <=> 2-Dehydro-3-deoxy-D-galactonate + H2O (R03033, EC 4.2.1.6). Catalysed by galactonate dehydratase: BHD05_06320.
- D-Tagatose 6-phosphate <=> D-Tagatose 1,6-bisphosphate. D-Tagatose 6-phosphate + ATP <=> D-Tagatose 1,6-bisphosphate + ADP (R03236, EC 2.7.1.11). Catalysed by 6-phosphofructokinase 2: BHD05_11940; ATP-dependent phosphofructokinase / diphosphate-dependent phosphofructokinase: BHD05_01555.
- D-Tagatose 6-phosphate <=> D-Tagatose 1,6-bisphosphate. CTP + D-Tagatose 6-phosphate <=> CDP + D-Tagatose 1,6-bisphosphate (R03237, EC 2.7.1.11). Catalysed by 6-phosphofructokinase 2: BHD05_11940.
- D-Tagatose 6-phosphate <=> D-Tagatose 1,6-bisphosphate. UTP + D-Tagatose 6-phosphate <=> UDP + D-Tagatose 1,6-bisphosphate (R03238, EC 2.7.1.11). Catalysed by 6-phosphofructokinase 2: BHD05_11940.
- D-Tagatose 6-phosphate <=> D-Tagatose 1,6-bisphosphate. ITP + D-Tagatose 6-phosphate <=> IDP + D-Tagatose 1,6-bisphosphate (R03239, EC 2.7.1.11). Catalysed by 6-phosphofructokinase 2: BHD05_11940.
- D-Galactose <=> D-Tagatose (R13545, EC 5.3.1.4). Catalysed by L-arabinose isomerase: BHD05_00585, BHD05_01235.
- alpha-D-Glucose <=> alpha-D-Glucose 6-phosphate. ATP + alpha-D-Glucose <=> ADP + alpha-D-Glucose 6-phosphate (R01786, EC 2.7.1.2). Catalysed by glucokinase: BHD05_13705; glucokinase: BHD05_11670.
- Galactan => D-Galactose. Galactan + H2O <=> D-Galactose + Galactan (R01105, EC 3.2.1.23). Catalysed by beta-galactosidase: BHD05_10885.
- alpha-D-Galactosyl-(1->3)-1D-myo-inositol <=> D-Galactose + myo-Inositol. alpha-D-Galactosyl-(1->3)-1D-myo-inositol + H2O <=> myo-Inositol + D-Galactose (R01194, EC 3.2.1.22). Catalysed by alpha-galactosidase: BHD05_10865.
- Raffinose => Sucrose. Raffinose + H2O <=> D-Galactose + Sucrose (R01103, EC 3.2.1.22). Catalysed by alpha-galactosidase: BHD05_10865.
- Sucrose => D-Glucose + D-Fructose. Sucrose + H2O <=> D-Fructose + D-Glucose (R00801, EC 3.2.1.10, 3.2.1.20, 3.2.1.26). Catalysed by oligo-1,6-glucosidase: BHD05_12290; alpha-glucosidase: BHD05_00800, BHD05_09725; beta-fructofuranosidase: BHD05_02540.
- Raffinose => Melibiose. Raffinose + H2O <=> Melibiose + D-Fructose (R02410, EC 3.2.1.26). Catalysed by beta-fructofuranosidase: BHD05_02540.
- Melibiose => D-Galactose + D-Glucose. Melibiose + H2O <=> D-Galactose + D-Glucose (R01101, EC 3.2.1.22). Catalysed by alpha-galactosidase: BHD05_10865.
- Stachyose => D-Galactose + Raffinose. Stachyose + H2O <=> Raffinose + D-Galactose (R03634, EC 3.2.1.22). Catalysed by alpha-galactosidase: BHD05_10865.
- Stachyose => D-Gal alpha 1->6D-Gal alpha 1->6D-Glucose. Stachyose + H2O <=> D-Gal alpha 1->6D-Gal alpha 1->6D-Glucose + D-Fructose (R03635, EC 3.2.1.26). Catalysed by beta-fructofuranosidase: BHD05_02540.
- D-Gal alpha 1->6D-Gal alpha 1->6D-Glucose => Melibiose + D-Galactose. D-Gal alpha 1->6D-Gal alpha 1->6D-Glucose + H2O <=> D-Galactose + Melibiose (R05549, EC 3.2.1.22). Catalysed by alpha-galactosidase: BHD05_10865.
- D-Glucose 1-phosphate <=> UDP-glucose. UTP + D-Glucose 1-phosphate <=> Diphosphate + UDP-glucose (R00289, EC 2.7.7.9). Catalysed by UTP--glucose-1-phosphate uridylyltransferase: BHD05_05765.
- D-Glucose 1-phosphate <=> alpha-D-Glucose 6-phosphate (R00959, EC 5.4.2.2). Catalysed by phosphoglucomutase: BHD05_01090.
- 3-beta-D-Galactosyl-sn-glycerol <=> Glycerol + D-Galactose. 3-beta-D-Galactosyl-sn-glycerol + H2O <=> D-Galactose + Glycerol (R01104, EC 3.2.1.22). Catalysed by alpha-galactosidase: BHD05_10865.
- Epimelibiose <=> D-Mannose + D-Galactose. Epimelibiose + H2O <=> D-Mannose + D-Galactose (R01329, EC 3.2.1.22). Catalysed by alpha-galactosidase: BHD05_10865.
- Melibiitol <=> D-Sorbitol + D-Galactose. Melibiitol + H2O <=> D-Sorbitol + D-Galactose (R02926, EC 3.2.1.22). Catalysed by alpha-galactosidase: BHD05_10865.

Modules complete in this genome:
- Galactose degradation, Leloir pathway, galactose => alpha-D-glucose-1P (M00632)
- UDP-Gal biosynthesis, Gal => UDP-Gal (M00554)
- UDP-Galf biosynthesis, UDP-Glc => UDP-Galf (M01004)
